Siroheme biosynthesis in Actinoplanes regularis

Class: Porphyrin-containing compound metabolism. Proteins placed by automatic annotation (unreviewed entries).

Sub-pathway: sirohydrochlorin from precorrin-2
Step 1 of 1: precorrin-2 dehydrogenase (EC 1.3.1.76). Genes: SAMN06264365_10968 (A0A239B9Y3)
  precorrin-2 + NAD(+) = sirohydrochlorin + NADH + 2 H(+) [RHEA:15613]
